MapMan bin: Protein modification > lipidation > Cys-linked prenylation > type-I protein prenyltransferase heterodimer
Species: Solanum tuberosum
Database: MapMan bin assignment (PLAZA 5.0)
Identifier: 18.3.2.1
Parent bin: Protein modification > lipidation > Cys-linked prenylation
Child terms with annotated genes: Protein modification > lipidation > Cys-linked prenylation > type-I protein prenyltransferase heterodimer > subunit alpha (1); Protein modification > lipidation > Cys-linked prenylation > type-I protein prenyltransferase heterodimer > subunit beta (2)

Protein modification > lipidation > Cys-linked prenylation > type-I protein prenyltransferase heterodimer > subunit alpha (1):
LOC102593792

Protein modification > lipidation > Cys-linked prenylation > type-I protein prenyltransferase heterodimer > subunit beta (2):
LOC102580719, LOC102589815
